Organism: Arabidopsis thaliana
Source: MapMan bin assignment (MapMan store resource 532)

Genes assigned to this bin (1):
- AT1G56500 (haloacid dehalogenase-like hydrolase family protein)

MapMan bin: Photosynthesis > photophosphorylation > photosystem II > photosynthetic acclimation > non-photochemical quenching (NPQ) > qH-type antenna quenching > regulatory protein (SOQ1)
Identifier: 1.1.1.5.3.2.2
Parent bin: Photosynthesis > photophosphorylation > photosystem II > photosynthetic acclimation > non-photochemical quenching (NPQ) > qH-type antenna quenching
